Phosphatidylinositol phosphate biosynthesis in Streptomyces zagrosensis

Class: Phospholipid metabolism. Proteins placed by automatic annotation (unreviewed entries).

Member. Genes: FHS42_002695 (A0A7W9Q8L6)
  a CDP-1,2-diacyl-sn-glycerol + 1D-myo-inositol 3-phosphate = a 1,2-diacyl-sn-glycero-3-phospho-(1D-myo-inositol-3-phosphate) + CMP + H(+) [RHEA:60504]
  1,2-di-(9Z-octadecenoyl)-sn-glycero-3-cytidine-5'-diphosphate + 1D-myo-inositol 3-phosphate = 1,2-di-(9Z-octadecenoyl)-sn-glycero-3-phospho-(1D-myo-inositol-3-phosphate) + CMP + H(+) [RHEA:61216]
